Organism: Rattus norvegicus (translated from human by orthology)
Evidence: text mining, prediction, high-throughput screens or automatic expansion of pathway diagrams; not curated as such by hand

Text-mined or predicted regulation:
- Apex1 (DNA repair nuclease/redox regulator APEX1) induces transcription of [this gene product] [ExTRI; PMID 8593679]
- Transcription factors without a cited paper, each regulates transcription of [this gene product]: A0A8I6AMA1, A6IQQ6, A6KCI3, A6KIC0, Cebpd, E2f5, Irf1, Irf2, Klf1, Tbp, Tcf7, Tgif2, Zfx [ReMap, DoRothEA confidence D]; A6IBW0, A6J8V5, A6JIQ4, A6JNT8, A6KID6, Bclaf1, Bdp1, Ep300, Ets1, Fosl1, Gata2, Gtf2b, Jun, Max, Setdb1, Sin3a, Sirt6, Six5, Sp1, Taf1, Trim28, Zbtb7a [ENCODE-proximal]; A6JL60, F7EYG9, Mxi1, Myc [ENCODE-proximal, ReMap, DoRothEA confidence D]; A6KC47, Tp53 [IntAct, DoRothEA confidence D]; E2f4, E2f6, Elk1, Nrf1 [ARACNe-GTEx, ReMap, DoRothEA confidence C]; Egr1, Hnf4a [PAZAR, DoRothEA confidence D]; Nfe2l2 [HOCOMOCO, JASPAR, ReMap, DoRothEA confidence C]; Zfp263 [ARACNe-GTEx, PAZAR, DoRothEA confidence D]

Target: Hira
Identifier: M0R756